Tyrosine, Tryptophan, and Phenylalanine Metabolism in Stigmatella aurantiaca DW4 3 1
Subsystem of EMBL GEMs Stigmatella aurantiaca DW4 3 1, a genome-scale metabolic model of Stigmatella aurantiaca DW4 3 1. It holds 23 reactions and 35 genes.
The model file names no subsystems; reactions are grouped by the subsystem or pathway that their identifiers have in BiGG, VMH, KEGG or MetaCyc, so a group may be only a fragment of its pathway.

reaction | equation | compartment | EC | gene rule | PMID
DDPA: 3-deoxy-D-arabino-heptulosonate 7-phosphate synthetase | D-Erythrose 4-phosphate + H2O + Phosphoenolpyruvate => 2-Dehydro-3-deoxy-D-arabino-heptonate 7-phosphate + Phosphate | cytosol | 2.5.1.54 | WP_013374333.1 or WP_013375851.1 or WP_013376810.1 or WP_049805146.1 | -
DHQS: 3-dehydroquinate synthase | 2-Dehydro-3-deoxy-D-arabino-heptonate 7-phosphate => 3-Dehydroquinate + Phosphate | cytosol | 4.2.3.4 | WP_002616331.1 or WP_002617706.1 or WP_013374650.1 | -
DHQTi: 3-dehydroquinate dehydratase, irreversible | 3-Dehydroquinate => 3-Dehydroshikimate + H2O | cytosol | 4.2.1.10 | WP_013375072.1 or WP_013376450.1 | -
SHK3Dr: Shikimate dehydrogenase | 3-Dehydroshikimate + H+ + NADPH <=> NADP+ + Shikimate | cytosol | 1.1.1.282 | WP_002617699.1 | -
SHKK: Shikimate kinase | ATP + Shikimate => ADP + H+ + Shikimate 5-phosphate | cytosol | 2.7.1.71 | WP_002617706.1 | -
PSCVT: 3-phosphoshikimate 1-carboxyvinyltransferase | Phosphoenolpyruvate + Shikimate 5-phosphate <=> 5-O-(1-Carboxyvinyl)-3-phosphoshikimate + Phosphate | cytosol | 2.5.1.19 | WP_013376515.1 or WP_037584100.1 | -
CHORS: Chorismate synthase | 5-O-(1-Carboxyvinyl)-3-phosphoshikimate => Chorismate + Phosphate | cytosol | 4.2.3.5 | WP_002617707.1 | -
ANS: Anthranilate synthase | Chorismate + L-Glutamine => Anthranilate + L-Glutamate + H+ + Pyruvate | cytosol | 4.1.3.27 | WP_002614958.1 or WP_013377005.1 or (WP_002612766.1 and WP_037583622.1) or (WP_002614958.1 and WP_037583622.1) | -
ANPRT: Anthranilate phosphoribosyltransferase | Anthranilate + 5-Phospho-alpha-D-ribose 1-diphosphate => Diphosphate + N-(5-Phospho-D-ribosyl)anthranilate | cytosol | 2.4.2.18 | WP_002614958.1 or WP_013377467.1 | -
PRAIi: Phosphoribosylanthranilate isomerase (irreversible) | N-(5-Phospho-D-ribosyl)anthranilate => 1-(2-Carboxyphenylamino)-1-deoxy-D-ribulose 5-phosphate | cytosol | 5.3.1.24 | WP_013376994.1 or WP_013377468.1 | -
IGPS: Indole-3-glycerol-phosphate synthase | 1-(2-Carboxyphenylamino)-1-deoxy-D-ribulose 5-phosphate + H+ => C'-(3-Indolyl)-glycerol 3-phosphate + CO2 + H2O | cytosol | 4.1.1.48 | WP_002614959.1 | -
TRPS1: Tryptophan synthase (indoleglycerol phosphate) | C'-(3-Indolyl)-glycerol 3-phosphate + L-Serine => Glyceraldehyde 3-phosphate + H2O + L-Tryptophan | cytosol | 4.2.1.20 | WP_002614955.1 or (WP_002611766.1 and WP_002614944.1) or (WP_002614944.1 and WP_002614955.1) | -
TRPS3: Tryptophan synthase (indoleglycerol phosphate) | C'-(3-Indolyl)-glycerol 3-phosphate => Glyceraldehyde 3-phosphate + Indole | cytosol | 4.2.1.20 | WP_002614944.1 | -
TRPS2: Tryptophan synthase (indole) | Indole + L-Serine => H2O + L-Tryptophan | cytosol | 4.2.1.20 | WP_002614955.1 | -
PHETA1: Phenylalanine transaminase | 2-Oxoglutarate + L-Phenylalanine <=> L-Glutamate + Phenylpyruvate | cytosol | 2.6.1.9 | WP_002612128.1 or WP_002612936.1 or WP_002612967.1 or WP_002615619.1 or WP_002617343.1 or WP_002617504.1 or WP_002619004.1 or WP_002620070.1 or WP_002643280.1 | -
TYRTA: Tyrosine transaminase | 2-Oxoglutarate + L-Tyrosine <=> 3-(4-Hydroxyphenyl)pyruvate + L-Glutamate | cytosol | 2.6.1.1, 2.6.1.5, 2.6.1.57 | WP_002612128.1 or WP_002612936.1 or WP_002612967.1 or WP_002617343.1 or WP_002617504.1 or WP_002620070.1 | -
IOR3b: Indolepyruvate ferredoxin oxidoreductase (hydroxyphenylpyvurate) | 3-(4-Hydroxyphenyl)pyruvate + CoA + Ferredoxin (oxidized form 4:2) <=> CO2 + H+ + 4 Hydroxyphenylacetyl CoA C29H42N7O18P3S + Ferredoxin (reduced form 4:2) | cytosol | - | - | -
IOR2b: Indolepyruvate ferredoxin oxidoreductase (phenylpyvurate) | CoA + Phenylpyruvate + Ferredoxin (oxidized form 4:2) <=> CO2 + H+ + Phenylacetyl-CoA + Ferredoxin (reduced form 4:2) | cytosol | - | - | -
IORb: Indolepyruvate ferredoxin oxidoreductase | CoA + Indolepyruvate + Ferredoxin (oxidized form 4:2) <=> CO2 + H+ + Ferredoxin (reduced form 4:2) + S-2-(indol-3-yl)acetyl-CoA | cytosol | - | - | -
CHORM: Chorismate mutase | Chorismate => Prephenate | cytosol | 5.4.99.5 | WP_002612411.1 or WP_013375852.1 | -
PPND: Prephenate dehydrogenase | NAD+ + Prephenate => 3-(4-Hydroxyphenyl)pyruvate + CO2 + NADH | cytosol | 1.3.1.12 | WP_013376515.1 | -
PPNDH: Prephenate dehydratase | H+ + Prephenate => CO2 + H2O + Phenylpyruvate | cytosol | 4.2.1.91 | WP_002612411.1 or WP_013375852.1 | -
INDPYRD: Indole 3 pyruvate decarboxylase | H+ + Indolepyruvate <=> CO2 + Indole 3 acetaldehyde | cytosol | 4.1.1.74 | - | -